Path2Models BMID000000141000: Zeatin biosynthesis
Organism: Ostreococcus lucimarinus (strain CCE9901)
1 reaction and 2 genes.
The model assigns no subsystems; reactions are grouped by the KEGG pathway of their KEGG reaction, so a group may be only a fragment of its pathway. Arrows are two-way because the pipeline did not curate directions.

- Dimethylallyl diphosphate + polynucleotide ⇌ diphosphate(3-) + tRNA containing 6-isopentenyladenosine in the intracellular. delta2-isopentenyl-diphosphate:tRNA isopentenyltransferase (EC 2.5.1.75, 2.5.1.8), encoded by OSTLU_34266 or OSTLU_3723.